Clusters of the STRING functional association network
Organism: Acinetobacter haemolyticus

Mixed, incl. Glutaredoxin, and 3-5-exoribonuclease activity: thiL, orn, rsgA, APR71334.1, grxC
Biotin metabolic process: bioD, bioC, APR71060.1, bioA, APR71062.1
Mostly uncharacterized, incl. Peptidase M10A, and Aldehyde catabolic process: AHTJS_03715, APR69582.1, APR69583.1, APR69584.1, APR69585.1, APR69614.1, APR69644.1, APR69645.1, APR71908.1, APR69911.1, gloA, APR69913.1, APR70355.1, APR70372.1, alaS, APR70687.1, APR70688.1, gloB, APR70690.1, rapA, APR70850.1, APR70851.1, APR71144.1, APR71439.1, APR71440.1, APR71441.1, APR71442.1, APR71443.1, yacG, APR71454.1, APR71596.1, APR71597.1, APR71598.1, APR71599.1, APR71600.1, APR71601.1, APR71602.1, APR71603.1, AHTJS_15520, APR71612.1, APR71613.1, APR71614.1, APR71615.1, APR71617.1, APR71618.1, APR71619.1, APR71620.1, APR71621.1, APR71622.1, APR71821.1, APR71822.1, APR71823.1, APR71824.1
Mostly uncharacterized, incl. Peptidase M10A, and RNA repair: APR69614.1, APR70372.1, alaS, APR70687.1, APR70688.1, APR70690.1, rapA, APR70850.1, APR70851.1, APR71144.1, APR71439.1, APR71440.1, APR71441.1, APR71442.1, APR71443.1, yacG, APR71596.1, APR71597.1, APR71598.1, APR71599.1, APR71600.1, APR71601.1, APR71602.1, APR71603.1, AHTJS_15520, APR71612.1, APR71613.1, APR71614.1, APR71615.1, APR71617.1, APR71618.1, APR71619.1, APR71620.1, APR71621.1, APR71622.1, APR71821.1, APR71822.1, APR71823.1, APR71824.1
Mostly uncharacterized, incl. Peptidase M10A, and RNA repair: APR69614.1, APR70372.1, alaS, APR70687.1, APR70688.1, APR70690.1, rapA, APR70850.1, APR70851.1, APR71144.1, APR71596.1, APR71597.1, APR71598.1, APR71599.1, APR71600.1, APR71601.1, APR71602.1, APR71603.1, AHTJS_15520, APR71612.1, APR71613.1, APR71614.1, APR71615.1, APR71617.1, APR71618.1, APR71619.1, APR71620.1, APR71621.1, APR71622.1, APR71821.1, APR71822.1, APR71823.1, APR71824.1
Mixed, incl. Peptidase M10A, and Adaptive Immune System: APR69614.1, APR70372.1, alaS, APR70687.1, APR70688.1, APR70690.1, rapA, APR70850.1, APR70851.1, APR71144.1, AHTJS_15520, APR71612.1, APR71613.1, APR71614.1, APR71615.1, APR71617.1, APR71618.1, APR71619.1, APR71620.1, APR71621.1, APR71622.1, APR71821.1, APR71822.1, APR71823.1, APR71824.1
Mixed, incl. Peptidase M10A, and Adaptive Immune System: APR69614.1, APR70372.1, alaS, rapA, APR70850.1, APR70851.1, APR71144.1, APR71619.1, APR71821.1, APR71822.1, APR71823.1, APR71824.1
Peptidase M10A, and DHHA1 domain: APR69614.1, alaS, APR71619.1, APR71821.1, APR71822.1
Mixed, incl. TPR repeat, and Transposase: AHTJS_15520, APR71612.1, APR71613.1, APR71614.1, APR71615.1, APR71617.1, APR71618.1, APR71620.1, APR71621.1, APR71622.1
Mixed, incl. TPR repeat, and Transposase: AHTJS_15520, APR71612.1, APR71613.1, APR71614.1, APR71615.1
Mixed, incl. RNA repair, and Metallopeptidase activity: APR71617.1, APR71618.1, APR71620.1, APR71621.1, APR71622.1
Mixed, incl. Amine oxidase, and Zinc-binding dehydrogenase: APR71597.1, APR71598.1, APR71599.1, APR71600.1, APR71601.1, APR71602.1
Mixed, incl. Nucleoplasm, and HI0933-like protein: APR71439.1, APR71440.1, APR71441.1, APR71442.1, APR71443.1, yacG
Mixed, incl. Band 7 domain, and Nucleotide transport: AHTJS_03715, APR69582.1, APR69583.1, APR69584.1, APR69585.1, APR69644.1, APR69645.1, APR71908.1, APR69911.1, gloA, APR69913.1, APR70355.1, gloB, APR71454.1
Mixed, incl. Nucleotide transport, and Ketone catabolic process: APR69585.1, APR71908.1, APR69911.1, gloA, APR69913.1, APR70355.1, gloB, APR71454.1
Mixed, incl. Band 7 domain, and Protease binding: AHTJS_03715, APR69582.1, APR69583.1, APR69584.1, APR69644.1, APR69645.1
Mixed, incl. Translation regulation, and Protein catabolic process: APR69739.1, APR69740.1, APR69741.1, APR69742.1, APR70386.1, APR70387.1, APR70388.1, clpS, APR70389.1, APR70392.1, himD, csrA, APR70805.1, APR70806.1, APR70807.1, zapA, APR70886.1, APR70887.1, APR71971.1, aat, bpt, ihfA, APR71198.1
Mixed, incl. Translation regulation, and CSLREA domain: APR69739.1, APR69740.1, APR69741.1, APR69742.1, himD, csrA, APR70805.1, APR70806.1, APR70807.1, zapA, APR70886.1, APR70887.1, APR71971.1, ihfA, APR71198.1
Mixed, incl. Translation regulation, and YgfB-like: himD, csrA, APR70805.1, APR70806.1, APR70807.1, zapA, ihfA, APR71198.1
Mixed, incl. CSLREA domain, and SGNH hydrolase superfamily: APR69739.1, APR69740.1, APR69741.1, APR69742.1, APR70886.1, APR70887.1, APR71971.1
Mixed, incl. Clp, repeat (R) domain, and Ribosomal protein L7/L12, C-terminal/adaptor protein ClpS-like: APR70386.1, APR70387.1, clpS, APR70389.1, APR70392.1
Polysaccharide biosynthetic process, and Nucleotide-diphospho-sugar transferases: APR69436.1, APR71882.1, APR69437.1, APR69438.1, APR69439.1, APR69440.1, APR69441.1, AHTJS_02955, APR70175.1, APR70177.1, APR70179.1, ytpA, APR70209.1, APR71759.1, APR71761.1, APR71762.1, AHTJS_16380, APR71764.1, APR71765.1, APR72029.1, APR72030.1, APR71766.1, APR71767.1, APR71768.1, APR71769.1, APR71770.1, APR71771.1, APR71772.1, APR72031.1, APR71773.1, APR71774.1, ptp, APR71776.1, APR71777.1, APR71778.1
Polysaccharide biosynthetic process, and Racemase and epimerase activity, acting on carbohydrates and derivatives: APR69436.1, APR71882.1, APR69437.1, APR69438.1, APR69439.1, APR69440.1, APR69441.1, AHTJS_02955, APR70209.1, APR71759.1, APR71761.1, APR71762.1, AHTJS_16380, APR71764.1, APR71765.1, APR72029.1, APR72030.1, APR71766.1, APR71767.1, APR71768.1, APR71769.1, APR71770.1, APR71771.1, APR71772.1, APR72031.1, APR71773.1, APR71774.1
Mixed, incl. O-Antigen nucleotide sugar biosynthesis, and Glycosyltransferase 2-like: APR69436.1, APR69441.1, AHTJS_02955, APR70209.1, APR71759.1, APR71761.1, APR71762.1, AHTJS_16380, APR71764.1, APR71765.1, APR72029.1, APR72030.1, APR71766.1, APR71767.1, APR71768.1, APR71769.1, APR71770.1, APR71771.1, APR71772.1, APR72031.1, APR71773.1, APR71774.1
Mixed, incl. O antigen metabolic process, and Glycosyl transferases group 1: AHTJS_16380, APR71764.1, APR71765.1, APR72029.1, APR72030.1, APR71766.1, APR71767.1, APR71768.1, APR71769.1, APR71770.1, APR71771.1, APR72031.1, APR71773.1, APR71774.1
O antigen metabolic process, and Glycosyltransferase subfamily 4-like, N-terminal domain: APR71764.1, APR71765.1, APR72029.1, APR72030.1, APR71766.1, APR71767.1
Galactose metabolism, and UDP binding domain: APR70209.1, APR71759.1, APR71761.1, APR71762.1, APR71772.1
Glycosyl transferase, family 25, and AfumC-like glycosyltransferase: APR71882.1, APR69437.1, APR69438.1, APR69439.1, APR69440.1
Protein-tyrosine phosphatase, low molecular weight, and Peptidyl-prolyl cis-trans isomerase, FKBP-type, N-terminal: APR70177.1, ptp, APR71776.1, APR71777.1, APR71778.1
Solute-binding protein AdeT 1/2, and FeS cluster insertion protein: APR68939.1, APR68940.1, APR68941.1, APR68942.1, erpA
glycyl-tRNA aminoacylation, and Uracil DNA N-glycosylase activity: glyS, glyQ, APR69255.1, APR69256.1, APR69257.1
Mixed, incl. tRNA wobble base modification, and TAT protein transport complex: lgt_1, APR69347.1, APR69348.1, tatC, tatB, tatA, APR69353.1, tusE, APR70207.1, APR71923.1, tusD, APR70211.1, tusA, trpH, yciB, yciI, APR71347.1, mnmC, tusA-2, corC_1, lnt
Mixed, incl. TAT protein transport complex, and PHP domain: lgt_1, APR69347.1, APR69348.1, tatC, tatB, tatA, APR69353.1, trpH, yciB, yciI, APR71347.1, mnmC
TAT protein transport complex, and PAAR motif: APR69348.1, tatC, tatB, tatA, APR69353.1
Mixed, incl. PHP domain, and Septation: trpH, yciB, yciI, APR71347.1, mnmC
DsrEFH-like, and Sulfur relay system: tusE, APR70207.1, APR71923.1, tusD, APR70211.1
Mostly uncharacterized, incl. Peptidoglycan binding, and Channel activity: APR69005.1, APR69021.1, APR69022.1, APR69023.1, APR69038.1, APR69075.1, ydiK, APR69240.1, APR69241.1, ubiE_2, APR69243.1, APR69374.1, APR69478.1, APR69525.1, APR69565.1, APR69566.1, APR69782.1, APR69806.1, APR70045.1, APR70046.1, APR70047.1, APR70048.1, sixA, APR70132.1, APR70133.1, APR70134.1, APR70136.1, APR70153.1, APR70260.1, APR70261.1, APR70262.1, APR70263.1, APR70264.1, APR71945.1, APR70574.1, APR70575.1, APR70639.1, APR70795.1, APR70856.1, APR70857.1, APR70965.1, APR71183.1, APR71184.1, APR71372.1, APR71373.1, APR71404.1, APR71456.1, APR71458.1, AHTJS_14760, APR71647.1, APR72026.1, APR71727.1
Mostly uncharacterized, incl. Peptidoglycan binding, and Channel activity: APR69005.1, APR69021.1, APR69022.1, APR69023.1, APR69038.1, APR69075.1, ydiK, APR69240.1, APR69241.1, ubiE_2, APR69243.1, APR69374.1, APR69478.1, APR69525.1, APR69565.1, APR69566.1, APR69782.1, APR69806.1, APR70045.1, APR70046.1, APR70047.1, APR70048.1, sixA, APR70132.1, APR70133.1, APR70134.1, APR70136.1, APR70153.1, APR70262.1, APR70264.1, APR71945.1, APR70574.1, APR70575.1, APR70639.1, APR70795.1, APR70856.1, APR70857.1, APR70965.1, APR71183.1, APR71184.1, APR71404.1, APR71456.1, APR71458.1, AHTJS_14760, APR71647.1, APR72026.1, APR71727.1
Mostly uncharacterized, incl. Peptidoglycan binding, and Porin activity: APR69005.1, APR69021.1, APR69022.1, APR69023.1, APR69038.1, APR69075.1, APR69374.1, APR69478.1, APR69525.1, APR69565.1, APR69566.1, APR69782.1, APR69806.1, APR70045.1, APR70046.1, APR70047.1, APR70048.1, sixA, APR70132.1, APR70133.1, APR70134.1, APR70136.1, APR70153.1, APR70262.1, APR70264.1, APR71945.1, APR70574.1, APR70575.1, APR70639.1, APR70795.1, APR70856.1, APR70857.1, APR70965.1, APR71183.1, APR71184.1, APR71404.1, APR71456.1, APR71458.1, AHTJS_14760, APR71647.1, APR72026.1, APR71727.1
Mixed, incl. Peptidoglycan binding, and Secretion by cell: APR69005.1, APR69038.1, APR69075.1, APR69374.1, APR69478.1, APR69525.1, APR69782.1, APR69806.1, APR70045.1, APR70046.1, APR70047.1, APR70048.1, sixA, APR70132.1, APR70133.1, APR70134.1, APR70136.1, APR70262.1, APR70264.1, APR71945.1, APR70574.1, APR70575.1, APR70639.1, APR70795.1, APR70856.1, APR70857.1, APR70965.1, APR71183.1, APR71184.1, APR71404.1, AHTJS_14760, APR71647.1, APR72026.1, APR71727.1
